A KEGG organism pathway
Organism: Sulfitobacter mediterraneus (Prokaryotes > Bacteria > Alphaproteobacteria > Sulfitobacter)
Projected from a reference pathway through KEGG orthologs, so not all of it need apply to this organism.

Reactions
* D-Glucose 1-phosphate => dTDP-glucose. dTTP + D-Glucose 1-phosphate <=> Diphosphate + dTDP-glucose (R02328, EC 2.7.7.24). Catalysed by glucose-1-phosphate thymidylyltransferase: rfbA (JNX03_13775).
* dTDP-glucose => dTDP-4-oxo-6-deoxy-D-glucose. dTDP-glucose <=> dTDP-4-oxo-6-deoxy-D-glucose + H2O (R06513, EC 4.2.1.46). Catalysed by dTDP-glucose 4,6-dehydratase: rfbB (JNX03_13765).

Compounds on the reference map, across all species
D-Glucose 1-phosphate; dTDP-glucose; dTDP-4-amino-4,6-dideoxy-D-glucose; Acarbose; dTDP-4-oxo-6-deoxy-D-glucose; Validamycin A; 2-epi-5-epi-Valiolone; 2-epi-5-epi-Valiolone 7-phosphate; 5-epi-Valiolone 7-phosphate; 5-epi-Valiolone; 2-Keto-5-epi-valiolone; Valienone; Valienone 7-phosphate; Salbostatin; Cetoniacytone A; Validoxylamine A; alpha-D-Sedoheptulopyranose 7-phosphate; Acarbose 7IV-phosphate; 5-epi-Valiolol 7-phosphate; 1-epi-Valienol 7-phosphate; 1,7-Diphospho-1-epi-valienol; NDP-1-epi-valienol 7-phosphate; dTDP-acarviose-7-phosphate; 1-epi-Valienol 1-phosphate; NDP-1-epi-valienol; Salbostatin 6'-phosphate; Validamine 7-phosphate; Validone 7-phosphate; Validoxylamine A 7'-phosphate; 2-Amino-5-epi-valiolone; 2-Aminovalienone; Cetoniacytone B; Validamycin B; Valienol 1-phosphate; GDP-valienol; Valienol 7-phosphate

This pathway is Acarbose and validamycin biosynthesis - Sulfitobacter mediterraneus.
KEGG pathway smed00525
Class: Metabolism > Biosynthesis of other secondary metabolites

Related pathways
* Pentose phosphate pathway; Amino sugar and nucleotide sugar metabolism
